Molybdopterin biosynthesis in Fuerstiella marisgermanici

Class: Cofactor biosynthesis. Proteins placed by automatic annotation (unreviewed entries).

Member: molybdopterin adenylyltransferase (EC 2.7.7.75). Genes: mog (Fuma_00017, A0A1P8W8Q8)
  molybdopterin + ATP + H(+) = adenylyl-molybdopterin + diphosphate [RHEA:31331]
Member: molybdopterin molybdotransferase (EC 2.10.1.1). Genes: moeA (Fuma_00634, A0A1P8WAG5)
  adenylyl-molybdopterin + molybdate = Mo-molybdopterin + AMP + H(+) [RHEA:35047]
Member: GTP 3',8-cyclase (EC 4.1.99.22). Genes: moaA_1 (Fuma_03308, A0A1P8WI01)
  GTP + AH2 + S-adenosyl-L-methionine = (8S)-3',8-cyclo-7,8-dihydroguanosine 5'-triphosphate + 5'-deoxyadenosine + L-methionine + A + H(+) [RHEA:49576]
Member: cyclic pyranopterin monophosphate synthase (EC 4.6.1.17). Genes: moaC (Fuma_01643, A0A1P8WDD5)
  (8S)-3',8-cyclo-7,8-dihydroguanosine 5'-triphosphate = cyclic pyranopterin phosphate + diphosphate [RHEA:49580]
Other members. Genes: Fuma_04980 (A0A1P8WMN3)
